Organism: Acetobacter pasteurianus. Proteins placed by automatic annotation (unreviewed entries).

Sub-pathway: L-glutamate 5-semialdehyde from L-glutamate
Step 1 of 2: glutamate 5-kinase (EC 2.7.2.11). Genes: proB (APE01nite_05420, A0A4Y3TVH1)
  L-glutamate + ATP = L-glutamyl 5-phosphate + ADP [RHEA:14877]
Step 2 of 2: glutamate-5-semialdehyde dehydrogenase (EC 1.2.1.41). Genes: proA (APE01nite_22180, A0A4Y3TTS7)
  L-glutamate 5-semialdehyde + phosphate + NADP(+) = L-glutamyl 5-phosphate + NADPH + H(+) [RHEA:19541]

Sub-pathway: L-proline from L-glutamate 5-semialdehyde
Step 1 of 1: pyrroline-5-carboxylate reductase (EC 1.5.1.2). Genes: proC (APE01nite_14170, A0A4Y3TXA5)
  L-proline + NAD(+) = (S)-1-pyrroline-5-carboxylate + NADH + 2 H(+) [RHEA:14105]
  L-proline + NADP(+) = (S)-1-pyrroline-5-carboxylate + NADPH + 2 H(+) [RHEA:14109]

Pathway: L-proline biosynthesis (amino-acid biosynthesis) in Acetobacter pasteurianus.
